L-alanine biosynthesis I in Enterocloster clostridioformis
Subsystem of YL32 (AGStecher/OMM12-Resource), a genome-scale metabolic model of Enterocloster clostridioformis. It holds 3 reactions and 1 gene.

reaction | equation | compartment | EC | gene rule | PMID
L-Leucine:2-oxoglutarate aminotransferase | 2-Oxoglutarate + L-Leucine ⇌ L-Glutamate + 4MOP | cytosol | 2.6.1.42 | QQR04067_1 | -
L-Valine:2-oxoglutarate aminotransferase | 2-Oxoglutarate + L-Valine ⇌ L-Glutamate + 3-Methyl-2-oxobutanoate | cytosol | 2.6.1.42 | QQR04067_1 | -
L-Isoleucine:2-oxoglutarate aminotransferase | 2-Oxoglutarate + L-Isoleucine ⇌ L-Glutamate + 3MOP | cytosol | 2.6.1.42 | QQR04067_1 | -